Protein lipoylation via endogenous pathway in Camelimonas lactis

Class: Protein modification. Proteins placed by automatic annotation (unreviewed entries).

Sub-pathway: protein N(6)-(lipoyl)lysine from octanoyl-[acyl-carrier-protein]
Step 1 of 2: lipoyl(octanoyl) transferase (EC 2.3.1.181). Genes: lipB (EV666_105175, A0A4R2GWP9)
  octanoyl-[ACP] + L-lysyl-[protein] = N(6)-octanoyl-L-lysyl-[protein] + holo-[ACP] + H(+) [RHEA:17665]
Step 2 of 2: lipoyl synthase (EC 2.8.1.8). Genes: lipA (EV666_11431, A0A4R2GMX2)
  [[Fe-S] cluster scaffold protein carrying a second [4Fe-4S](2+) cluster] + N(6)-octanoyl-L-lysyl-[protein] + 2 oxidized [2Fe-2S]-[ferredoxin] + 2 S-adenosyl-L-methionine + 4 H(+) = [[Fe-S] cluster scaffold protein] + N(6)-[(R)-dihydrolipoyl]-L-lysyl-[protein] + 4 Fe(3+) + 2 hydrogen sulfide + 2 5'-deoxyadenosine + 2 L-methionine + 2 reduced [2Fe-2S]-[ferredoxin] [RHEA:16585]
